Multi-process regulation > circadian clock system > core oscillator protein (LHY/CCA1)
Brassica napus, MapMan bin assignment (PLAZA 5.0)

Identifier: 27.1.1
Parent bin: Multi-process regulation > circadian clock system

Genes assigned to this bin (10):
- A05p00970
- A08p37730
- A10p00850
- C03p00110
- C04p01110
- C05p00880
- C07p03620
- C07p03630
- C08p00050
- C08p00060
